MapMan bin: DNA damage response > homologous recombination repair (HR) > DNA resection MRE11-RAD50-NBS1 (MRN) complex
Species: Aegilops tauschii
Database: MapMan bin assignment (PLAZA 5.0)
Identifier: 14.3.3
Parent bin: DNA damage response > homologous recombination repair (HR)
Child terms with annotated genes: DNA damage response > homologous recombination repair (HR) > DNA resection MRE11-RAD50-NBS1 (MRN) complex > component MRE11 (1); DNA damage response > homologous recombination repair (HR) > DNA resection MRE11-RAD50-NBS1 (MRN) complex > component RAD50 (2); DNA damage response > homologous recombination repair (HR) > DNA resection MRE11-RAD50-NBS1 (MRN) complex > component NBS1 (1)

DNA damage response > homologous recombination repair (HR) > DNA resection MRE11-RAD50-NBS1 (MRN) complex > component MRE11 (1):
- AET2Gv21167500

DNA damage response > homologous recombination repair (HR) > DNA resection MRE11-RAD50-NBS1 (MRN) complex > component RAD50 (2):
- AET2Gv20721000
- AET5Gv20219500

DNA damage response > homologous recombination repair (HR) > DNA resection MRE11-RAD50-NBS1 (MRN) complex > component NBS1 (1):
- AET1Gv20417500
